EMBL GEMs Streptomyces griseoruber NRRL B 1818: Valine, leucine, and isoleucine metabolism
Organism: Streptomyces griseoruber NRRL B 1818
20 reactions and 22 genes.
The model file names no subsystems; reactions are grouped by the subsystem or pathway that their identifiers have in BiGG, VMH, KEGG or MetaCyc, so a group may be only a fragment of its pathway.

reaction | equation | compartment | EC | gene rule | PMID
3HBCOAHL: 3-hydroxyisobutyryl-CoA hydrolase | H2O + (S)-3-Hydroxyisobutyryl-CoA → Coenzyme A + H+ + 3-Hydroxy-2-methylpropanoate | cytosol | 3.1.2.4 | - | -
HIBDkt: 3-hydroxyisobutyrate dehydrogenase | Nicotinamide adenine dinucleotide + 3-Hydroxy-2-methylpropanoate → H+ + Nicotinamide adenine dinucleotide - reduced + (S)-Methylmalonate semialdehyde | cytosol | 1.1.1.35 | WP_055638067.1 | -
ACLS: Acetolactate synthase | H+ + 2 Pyruvate → (S)-2-Acetolactate + CO2 | cytosol | 2.2.1.6 | WP_079062316.1 or (WP_055634958.1 and WP_055635625.1) or (WP_055635625.1 and WP_055635626.1) or (WP_055635625.1 and WP_079109107.1) | -
KARA1: Ketol-acid reductoisomerase (2,3-dihydroxy-3-methylbutanoate) | (R)-2,3-Dihydroxy-3-methylbutanoate + Nicotinamide adenine dinucleotide phosphate ⇌ (S)-2-Acetolactate + H+ + Nicotinamide adenine dinucleotide phosphate - reduced | cytosol | 1.1.1.86 | WP_055635624.1 | -
ACOADH2: Acyl CoA dehydrogenase  isobutyryl CoA | O2 + 2 Isobutyryl-CoA → 2 H2O + 2 2-Methylprop-2-enoyl-CoA | cytosol | 1.3.99.2 | WP_055632290.1 or WP_055632842.1 | -
DHAD1: Dihydroxy-acid dehydratase (2,3-dihydroxy-3-methylbutanoate) | (R)-2,3-Dihydroxy-3-methylbutanoate → 3-Methyl-2-oxobutanoate + H2O | cytosol | 4.2.1.9 | WP_055632176.1 or WP_055636564.1 | -
IPPS: 2-isopropylmalate synthase | 3-Methyl-2-oxobutanoate + Acetyl-CoA + H2O → 3-Carboxy-3-hydroxy-4-methylpentanoate + Coenzyme A + H+ | cytosol | 2.3.3.13 | WP_055633965.1 or WP_055636861.1 or WP_079062308.1 | -
IPPMIb: 2-isopropylmalate hydratase | 2-Isopropylmaleate + H2O ⇌ 3-Carboxy-3-hydroxy-4-methylpentanoate | cytosol | 4.2.1.33 | WP_055634330.1 and WP_055634331.1 | -
VALDHr: Valine dehydrogenase | H2O + Nicotinamide adenine dinucleotide + L-Valine ⇌ 3-Methyl-2-oxobutanoate + H+ + Nicotinamide adenine dinucleotide - reduced + Ammonium | cytosol | 1.4.1.23, 1.4.1.9 | WP_055631814.1 | -
VALTA: Valine transaminase | 2-Oxoglutarate + L-Valine ⇌ 3-Methyl-2-oxobutanoate + L-Glutamate | cytosol | 2.6.1.6 | WP_055633970.1 or WP_055634219.1 | -
ILETA: Isoleucine transaminase | 2-Oxoglutarate + L-Isoleucine ⇌ (S)-3-Methyl-2-oxopentanoate + L-Glutamate | cytosol | 2.6.1.42 | WP_055633970.1 or WP_055634219.1 | -
LEUTA: Leucine transaminase | 2-Oxoglutarate + L-Leucine ⇌ 4-Methyl-2-oxopentanoate + L-Glutamate | cytosol | 2.6.1.67 | WP_055633970.1 or WP_055634219.1 | -
LLEUDr: L leucine dehydrogenase | H2O + L-Leucine + Nicotinamide adenine dinucleotide ⇌ 4-Methyl-2-oxopentanoate + H+ + Nicotinamide adenine dinucleotide - reduced + Ammonium | cytosol | 1.4.1.9 | WP_055631814.1 | -
IPMD: 3-isopropylmalate dehydrogenase | 3-Carboxy-2-hydroxy-4-methylpentanoate + Nicotinamide adenine dinucleotide → 3-Carboxy-4-methyl-2-oxopentanoate + H+ + Nicotinamide adenine dinucleotide - reduced | cytosol | 1.1.1.85 | WP_055633978.1 | -
OMCDC: 2-Oxo-4-methyl-3-carboxypentanoate decarboxylation | 3-Carboxy-4-methyl-2-oxopentanoate + H+ → 4-Methyl-2-oxopentanoate + CO2 | cytosol | 1.1.1.85 | none (spontaneous) | -
IPPMIa: 3-isopropylmalate dehydratase | 3-Carboxy-2-hydroxy-4-methylpentanoate ⇌ 2-Isopropylmaleate + H2O | cytosol | 4.2.1.33 | WP_055634330.1 and WP_055634331.1 | -
THRD_L: L-threonine deaminase | L-Threonine → 2-Oxobutanoate + Ammonium | cytosol | 4.3.1.19 | WP_055634738.1 or WP_063788748.1 | -
ACHBS: 2-aceto-2-hydroxybutanoate synthase | 2-Oxobutanoate + H+ + Pyruvate → (S)-2-Aceto-2-hydroxybutanoate + CO2 | cytosol | 2.2.1.6 | - | -
KARA2: Ketol-acid reductoisomerase (2-Acetolactate) | (S)-2-Aceto-2-hydroxybutanoate + H+ + Nicotinamide adenine dinucleotide phosphate - reduced ⇌ (R)-2,3-Dihydroxy-3-methylpentanoate + Nicotinamide adenine dinucleotide phosphate | cytosol | 1.1.1.86 | WP_055635624.1 | -
DHAD2: Dihydroxy-acid dehydratase (2,3-dihydroxy-3-methylpentanoate) | (R)-2,3-Dihydroxy-3-methylpentanoate → (S)-3-Methyl-2-oxopentanoate + H2O | cytosol | 4.2.1.9 | WP_055632176.1 or WP_055636564.1 | -

Genes: WP_079062316.1, WP_055634958.1, WP_055635625.1, WP_055635626.1, WP_079109107.1, WP_055632290.1, WP_055632842.1, WP_055632176.1, WP_055636564.1, WP_055638067.1, WP_055633970.1, WP_055634219.1, WP_055633978.1, WP_055634330.1, WP_055634331.1, WP_055633965.1, WP_055636861.1, WP_079062308.1, WP_055635624.1, WP_055631814.1, WP_055634738.1, WP_063788748.1